Glycine, serine and threonine metabolism - Legionella micdadei
KEGG pathway tmc00260
Organism: Legionella micdadei (Prokaryotes > Bacteria > other Gammaproteobacteria > Legionella)
Genes are placed on KEGG's reference pathway by orthology. The organism may not use every step.
Class: Metabolism > Amino acid metabolism

Serine is derived from 3-phospho-D-glycerate, an intermediate of glycolysis, and glycine is derived from serine. Threonine is an essential amino acid, which animals cannot synthesize. In bacteria and plants, threonine is derived from aspartate.

Glycine cleavage system (module M00621, complete in this genome):
1. Glycine + Lipoylprotein <=> [Protein]-S8-aminomethyldihydrolipoyllysine + CO2 (R03425, EC 1.4.4.2). Catalysed by glycine cleavage system P protein (glycine dehydrogenase) subunit 1: gcvPA (LMI_2998); glycine cleavage system P protein (glycine dehydrogenase) subunit 2: gcvPB (LMI_3000).
2. [Protein]-S8-aminomethyldihydrolipoyllysine + Tetrahydrofolate <=> Dihydrolipoylprotein + 5,10-Methylenetetrahydrofolate + Ammonia (R04125, EC 2.1.2.10). Catalysed by glycine cleavage system T protein (aminomethyltransferase): gcvT (LMI_2996).
3. Dihydrolipoylprotein => Lipoylprotein. Dihydrolipoylprotein + NAD+ <=> Lipoylprotein + NADH + H+ (R03815, EC 1.8.1.4). Catalysed by dihydrolipoyl dehydrogenase: lpdA (LMI_1824).
4. From the substrate of step 2: Glycine + Tetrahydrofolate => Ammonia + 5,10-Methylenetetrahydrofolate. Glycine + Tetrahydrofolate + NAD+ <=> 5,10-Methylenetetrahydrofolate + Ammonia + CO2 + NADH + H+ (R01221, EC 1.4.1.27). Catalysed by glycine cleavage system P protein (glycine dehydrogenase) subunit 1: gcvPA; glycine cleavage system P protein (glycine dehydrogenase) subunit 2: gcvPB; dihydrolipoyl dehydrogenase: lpdA; glycine cleavage system T protein (aminomethyltransferase): gcvT; glycine cleavage system H protein: gcvH (LMI_2997).

Further reactions:
L-Aspartate => 4-Phospho-L-aspartate. ATP + L-Aspartate <=> ADP + 4-Phospho-L-aspartate (R00480, EC 2.7.2.4). Catalysed by aspartate kinase: lysC (LMI_1062); bifunctional diaminopimelate decarboxylase / aspartate kinase: LMI_1048.
4-Phospho-L-aspartate => L-Aspartate 4-semialdehyde. L-Aspartate 4-semialdehyde + Orthophosphate + NADP+ <=> 4-Phospho-L-aspartate + NADPH + H+ (R02291, EC 1.2.1.11). Catalysed by aspartate-semialdehyde dehydrogenase: asd (LMI_2614).
Glycine <=> L-Serine. 5,10-Methylenetetrahydrofolate + Glycine + H2O <=> Tetrahydrofolate + L-Serine (R00945, EC 2.1.2.1). Catalysed by glycine hydroxymethyltransferase: glyA (LMI_2440).
L-Serine => Pyruvate. L-Serine <=> Pyruvate + Ammonia (R00220, EC 4.3.1.17, 4.3.1.19). Catalysed by L-serine dehydratase: sdaA (LMI_2104); threonine dehydratase: LMI_1631.
3-Phosphonooxypyruvate <=> O-Phospho-L-serine. O-Phospho-L-serine + 2-Oxoglutarate <=> 3-Phosphonooxypyruvate + L-Glutamate (R04173, EC 2.6.1.52). Catalysed by phosphoserine aminotransferase: serC (LMI_1811).
L-Threonine <=> Glycine. L-Threonine <=> Glycine + Acetaldehyde (R00751, EC 4.1.2.48). Catalysed by threonine aldolase: ltaE (LMI_0330).
Glycine <=> L-2-Amino-3-oxobutanoic acid. Acetyl-CoA + Glycine <=> CoA + L-2-Amino-3-oxobutanoic acid (R00371, EC 2.3.1.29). Catalysed by glycine C-acetyltransferase: kbl (LMI_2455).
Glycine <=> L-Allothreonine. L-Allothreonine <=> Glycine + Acetaldehyde (R06171, EC 4.1.2.48). Catalysed by threonine aldolase: ltaE.
L-Allothreonine => L-2-Amino-3-oxobutanoic acid. L-Allothreonine + NADP+ <=> L-2-Amino-3-oxobutanoic acid + NADPH + H+ (R10851, EC 1.1.1.381). Catalysed by 3-hydroxy acid dehydrogenase / malonic semialdehyde reductase: ydfG (LMI_1616).
L-Threonine => 2-Oxobutanoate. L-Threonine <=> 2-Oxobutanoate + Ammonia (R00996, EC 4.3.1.19). Catalysed by threonine dehydratase: LMI_1631.
L-Threonine => L-2-Amino-3-oxobutanoic acid. L-Threonine + NAD+ <=> L-2-Amino-3-oxobutanoic acid + NADH + H+ (R01465, EC 1.1.1.103). Catalysed by threonine 3-dehydrogenase: tdh (LMI_2454).
L-Serine => Phosphatidylserine. CDP-diacylglycerol + L-Serine <=> CMP + Phosphatidylserine (R01800, EC 2.7.8.8). Catalysed by CDP-diacylglycerol---serine O-phosphatidyltransferase: pssA (LMI_0817).
L-Serine => L-Tryptophan. L-Serine + Indoleglycerol phosphate <=> L-Tryptophan + D-Glyceraldehyde 3-phosphate + H2O (R02722, EC 4.2.1.20). Catalysed by tryptophan synthase alpha chain: trpA (LMI_1850); tryptophan synthase beta chain: trpB (LMI_1851).
D-Glycerate <=> Hydroxypyruvate. D-Glycerate + NAD+ <=> Hydroxypyruvate + NADH + H+ (R01388, EC 1.1.1.29). Catalysed by glycerate dehydrogenase: LMI_2683.
2-Phospho-D-glycerate <=> 3-Phospho-D-glycerate (R01518, EC 5.4.2.12). Catalysed by 2,3-bisphosphoglycerate-independent phosphoglycerate mutase: gpmI (LMI_0837).

Compounds on the reference map, across all species:
CO2; Ammonia; Pyruvate; Glycine; Glyoxylate; L-Aspartate; L-Serine; L-Tryptophan; L-Cysteine; Tetrahydrofolate; 2-Oxobutanoate; Choline; 5,10-Methylenetetrahydrofolate; Hydroxypyruvate; L-Threonine; 3-Phospho-D-glycerate; Sarcosine; D-Glycerate; L-Homoserine; Creatine; 5-Aminolevulinate; L-Aspartate 4-semialdehyde; Methylglyoxal; Betaine aldehyde; Guanidinoacetate; 2-Phospho-D-glycerate; Betaine; D-Serine; 1,3-Diaminopropane; O-Phospho-L-serine; N,N-Dimethylglycine; O-Phospho-L-homoserine; [Protein]-S8-aminomethyldihydrolipoyllysine; Aminoacetone; Lipoylprotein; L-Cystathionine; Phosphatidylserine; Dihydrolipoylprotein; 4-Phospho-L-aspartate; (R)-1-Aminopropan-2-ol; 3-Phosphonooxypyruvate; L-2,4-Diaminobutanoate; L-2-Amino-3-oxobutanoic acid; L-Allothreonine; Ectoine; N(gamma)-Acetyldiaminobutyrate; 5-Hydroxyectoine; N(alpha)-Acetyl-L-2,4-diaminobutyrate

Modules complete in this genome:
Glycine cleavage system (M00621)

Related pathways:
Glycolysis / Gluconeogenesis; Citrate cycle (TCA cycle); Purine metabolism; Alanine, aspartate and glutamate metabolism; Cysteine and methionine metabolism; Valine, leucine and isoleucine biosynthesis; Lysine biosynthesis; Arginine and proline metabolism; Cyanoamino acid metabolism; D-Amino acid metabolism; Glycerophospholipid metabolism; Pyruvate metabolism; Glyoxylate and dicarboxylate metabolism; Propanoate metabolism; Methane metabolism; Porphyrin metabolism; Sulfur metabolism
